Organism: Mycolicibacterium hodleri. Proteins placed by automatic annotation (unreviewed entries).

Member: molybdopterin molybdotransferase (EC 2.10.1.1). Genes: EAH80_24085 (A0A502E194), EAH80_06615 (A0A502EDD7), D8S82_23555 (A0A544VW21), D8S82_04210 (A0A544W6E6)
  adenylyl-molybdopterin + molybdate = Mo-molybdopterin + AMP + H(+) [RHEA:35047]
Member: GTP 3',8-cyclase (EC 4.1.99.22). Genes: moaA (EAH80_05785, A0A502ED51), moaA (D8S82_31615, A0A544VRD2)
  GTP + AH2 + S-adenosyl-L-methionine = (8S)-3',8-cyclo-7,8-dihydroguanosine 5'-triphosphate + 5'-deoxyadenosine + L-methionine + A + H(+) [RHEA:49576]
Member: cyclic pyranopterin monophosphate synthase (EC 4.6.1.17). Genes: moaC (EAH80_05760, A0A502EHT3), moaC (D8S82_20435, A0A544VXU5)
  (8S)-3',8-cyclo-7,8-dihydroguanosine 5'-triphosphate = cyclic pyranopterin phosphate + diphosphate [RHEA:49580]

Pathway: molybdopterin biosynthesis (cofactor biosynthesis) in Mycolicibacterium hodleri.
